MapMan bin: DNA damage response > nucleotide excision repair (NER) > global genome nucleotide excision repair (GG-NER) > DNA repair protein (XPC)
Species: Aegilops tauschii
Database: MapMan bin assignment (PLAZA 5.0)
Identifier: 14.6.1.2
Parent bin: DNA damage response > nucleotide excision repair (NER) > global genome nucleotide excision repair (GG-NER)

Genes assigned to this bin (1):
- AET7Gv20537300
